Organism: Lacimicrobium alkaliphilum. Proteins placed by automatic annotation (unreviewed entries).

Member: phosphogluconate dehydratase (EC 4.2.1.12). Genes: edd (AT746_07985, A0A0U3B950)
  6-phospho-D-gluconate = 2-dehydro-3-deoxy-6-phospho-D-gluconate + H2O [RHEA:17277]

Pathway: Entner-Doudoroff pathway (carbohydrate metabolism) in Lacimicrobium alkaliphilum.
